Gut microbiome atlas model msp_0702: D-Glutamine and D-glutamate metabolism
Organism: unclassified Barnesiellaceae (metagenomic species pangenome msp_0702)
4 reactions.
The model file names no subsystems; reactions are grouped by the subsystem or pathway that their identifiers have in BiGG, VMH, KEGG or MetaCyc, so a group may be only a fragment of its pathway.

- L-Glutamate ⇌ D-Glutamate in the cytosol. L-Glutamate racemase (EC 5.1.1.3), no gene assigned.
- ATP + D-Glutamate + UDP-N-acetylmuramoyl-L-alanine → ADP + Phosphate + H+ + UDP-N-acetylmuramoyl-L-alanyl-D-glutamate in the cytosol. UDP-N-acetylmuramoyl-L-alanine:D-glutamate ligase(ADP-forming) (EC 6.3.2.9), no gene assigned.
- H2O + D-Glutamine → NH3 + D-Glutamate in the cytosol. D-Glutamine amidohydrolase (EC 3.5.1.2, 3.5.1.35, 3.5.1.38), no gene assigned.
- ATP + L-Alanine + UDP-MurNAc → ADP + Phosphate + H+ + UDP-N-acetylmuramoyl-L-alanine in the cytosol. UDP-N-acetylmuramate:L-alanine ligase (ADP-forming) (EC 6.3.2.8), no gene assigned.